S-adenosyl-L-methionine biosynthesis in Bombilactobacillus mellis

Class: Amino-acid biosynthesis. Proteins placed by automatic annotation (unreviewed entries).

Sub-pathway: S-adenosyl-L-methionine from L-methionine
Step 1 of 1: methionine adenosyltransferase (EC 2.5.1.6). Genes: metK (JG29_05180, A0A0F4KV35)
  L-methionine + ATP + H2O = S-adenosyl-L-methionine + phosphate + diphosphate [RHEA:21080]
